Plant cellulose biosynthesis in Juglans regia

Class: Glycan metabolism. Proteins placed by automatic annotation (unreviewed entries).

Member: cellulose synthase (UDP-forming) (EC 2.4.1.12). Genes: LOC108981218 (A0A2I4DL35), LOC108984236 (A0A2I4DWZ1), LOC108985137 (A0A2I4E0E1), LOC108992210 (A0A2I4ES62), LOC108993161 (A0A2I4EVS0), LOC108994259 (A0A2I4EZW5), LOC108996010 (A0A2I4F6K4), LOC108996803 (A0A2I4F9P3), LOC109000510 (A0A2I4FMR6), LOC109001544 (A0A2I4FS15), LOC109007746 (A0A2I4GGT1), LOC109010729 (A0A2I4GTG2), LOC109018844 (A0A6P9E1C6), LOC109011298 (A0A6P9EA25), LOC118349257 (A0A6P9EN53), LOC109009990 (A0A6P9EPG1)
  [(1->4)-beta-D-glucosyl](n) + UDP-alpha-D-glucose = [(1->4)-beta-D-glucosyl](n+1) + UDP + H(+) [RHEA:19929]
